Tricarboxylic acid cycle in Hydrogenimonas thermophila

Class: Carbohydrate metabolism. Proteins placed by automatic annotation (unreviewed entries).

Sub-pathway: isocitrate from oxaloacetate
Step 2 of 2: aconitate hydratase (EC 4.2.1.3); 2-methylisocitrate dehydratase (EC 4.2.1.99). Genes: SAMN05216234_11735 (A0A1I5PYB2)
  citrate = D-threo-isocitrate [RHEA:10336]
  (2S,3R)-3-hydroxybutane-1,2,3-tricarboxylate = 2-methyl-cis-aconitate + H2O [RHEA:17941]

Sub-pathway: succinate from succinyl-CoA (ligase route)
Step 1 of 1: succinate--CoA ligase (ADP-forming) (EC 6.2.1.5); succinate--CoA ligase (GDP-forming) (EC 6.2.1.4). Genes: sucD (SAMN05216234_12013, A0A1I5QGW3), sucC (SAMN05216234_12014, A0A1I5QHN4)
  succinate + ATP + CoA = succinyl-CoA + ADP + phosphate [RHEA:17661]
  GTP + succinate + CoA = succinyl-CoA + GDP + phosphate [RHEA:22120]

Sub-pathway: fumarate from succinate (eukaryal route)
Step 1 of 1: succinate dehydrogenase (EC 1.3.5.1). Genes: SAMN05216234_14210 (A0A1I5TB10)
  a quinone + succinate = fumarate + a quinol [RHEA:40523]

Not placed at a step:
Other members. Genes: aclA (B3F998), SAMN05216234_14910 (A0A1I5TW00)
